Tetrahydrofolate biosynthesis in Porphyromonas gingivicanis

Class: Cofactor biosynthesis. Proteins placed by automatic annotation (unreviewed entries).

Sub-pathway: 2-amino-4-hydroxy-6-hydroxymethyl-7,8-dihydropteridine diphosphate from 7,8-dihydroneopterin triphosphate
Step 3 of 4: dihydroneopterin aldolase (EC 4.1.2.25). Genes: HQ36_07200 (A0A0A2G248)
  7,8-dihydroneopterin = 6-hydroxymethyl-7,8-dihydropterin + glycolaldehyde [RHEA:10540]

Sub-pathway: 5,6,7,8-tetrahydrofolate from 7,8-dihydrofolate
Step 1 of 1: dihydrofolate reductase (EC 1.5.1.3). Genes: HQ36_04355 (A0A0A2G4D3)
  (6S)-5,6,7,8-tetrahydrofolate + NADP(+) = 7,8-dihydrofolate + NADPH + H(+) [RHEA:15009]

Not placed at a step:
Other members. Genes: HQ36_03680 (A0A0A2G426), HQ36_03925 (A0A0A2G6J2)
